A KEGG organism pathway
Organism: Mesoflavibacter sp. HG96 (Prokaryotes > Bacteria > Bacteroidota > Mesoflavibacter)
Genes are placed on KEGG's reference pathway by orthology. The organism may not use every step.
Only part of this genome's gene assignments is listed here.

Reaction sequence 1
(1) Acetyl-CoA + Oxaloacetate <=> Citrate. Citrate + CoA <=> Acetyl-CoA + H2O + Oxaloacetate (R00351, EC 2.3.3.1). Catalysed by citrate synthase: C7H62_1705.
(2) Citrate <=> cis-Aconitate. Citrate <=> cis-Aconitate + H2O (R01325, EC 4.2.1.3). Catalysed by aconitate hydratase: C7H62_2003; aconitate hydratase 2 / 2-methylisocitrate dehydratase: C7H62_2002.
(3) cis-Aconitate <=> Isocitrate. Isocitrate <=> cis-Aconitate + H2O (R01900, EC 4.2.1.3). Catalysed by aconitate hydratase: C7H62_2003; aconitate hydratase 2 / 2-methylisocitrate dehydratase: C7H62_2002.
(4) Isocitrate => Glyoxylate. Isocitrate <=> Succinate + Glyoxylate (R00479, EC 4.1.3.1). Catalysed by isocitrate/methylisocitrate lyase: C7H62_2574.
(5) Acetyl-CoA + Glyoxylate <=> (S)-Malate. (S)-Malate + CoA <=> Acetyl-CoA + H2O + Glyoxylate (R00472, EC 2.3.3.9). Catalysed by malate synthase: C7H62_2575.
(6) (S)-Malate <=> Oxaloacetate. (S)-Malate + NAD+ <=> Oxaloacetate + NADH + H+ (R00342, EC 1.1.1.37). Catalysed by malate dehydrogenase: C7H62_1731.

Reaction sequence 2
(1) Propanoyl-CoA => (S)-Methylmalonyl-CoA. ATP + Propanoyl-CoA + HCO3- <=> ADP + Orthophosphate + (S)-Methylmalonyl-CoA (R01859, EC 6.4.1.3). Catalysed by propionyl-CoA carboxylase beta subunit: C7H62_2251.
(2) (S)-Methylmalonyl-CoA => (R)-Methylmalonyl-CoA. (R)-Methylmalonyl-CoA <=> (S)-Methylmalonyl-CoA (R02765, EC 5.1.99.1). Catalysed by methylmalonyl-CoA/ethylmalonyl-CoA epimerase: C7H62_1130.
(3) (R)-Methylmalonyl-CoA <=> Succinyl-CoA (R00833, EC 5.4.99.2). Catalysed by methylmalonyl-CoA mutase: C7H62_0207, C7H62_0209.

Further reactions
- Acetyl-CoA => Acetoacetyl-CoA. 2 Acetyl-CoA <=> CoA + Acetoacetyl-CoA (R00238, EC 2.3.1.9). Catalysed by acetyl-CoA C-acetyltransferase: C7H62_2362.
- (2S)-Ethylmalonyl-CoA <=> (2R)-Ethylmalonyl-CoA (R09979, EC 5.1.99.1). Catalysed by methylmalonyl-CoA/ethylmalonyl-CoA epimerase: C7H62_1130.
- Glycine => L-Serine. 5,10-Methylenetetrahydrofolate + Glycine + H2O <=> Tetrahydrofolate + L-Serine (R00945, EC 2.1.2.1). Catalysed by glycine hydroxymethyltransferase: C7H62_2677.
- Glycine => Ammonia. Glycine + Tetrahydrofolate + NAD+ <=> 5,10-Methylenetetrahydrofolate + Ammonia + CO2 + NADH + H+ (R01221, EC 1.4.1.27). Catalysed by glycine cleavage system P protein (glycine dehydrogenase): C7H62_1635; dihydrolipoyl dehydrogenase: C7H62_2287, C7H62_2647; glycine cleavage system T protein (aminomethyltransferase): C7H62_2341; glycine cleavage system H protein: C7H62_1442.
- L-Glutamate => L-Glutamine. ATP + L-Glutamate + Ammonia <=> ADP + Orthophosphate + L-Glutamine (R00253, EC 6.3.1.2). Catalysed by glutamine synthetase: C7H62_1766, C7H62_1767.
- D-Glycerate => 2-Phospho-D-glycerate. D-Glycerate + ATP <=> 2-Phospho-D-glycerate + ADP (R08572, EC 2.7.1.165). Catalysed by glycerate 2-kinase: C7H62_2308.
- Acetate => Acetyl-CoA. ATP + Acetate + CoA <=> AMP + Diphosphate + Acetyl-CoA (R00235, EC 6.2.1.1). Catalysed by acetyl-CoA synthetase: C7H62_2227.
- N-Formylderivatives => Formate. 10-Formyltetrahydrofolate + H2O <=> Formate + Tetrahydrofolate (R00944, EC 3.5.1.10). Catalysed by formyltetrahydrofolate deformylase: C7H62_1785.
- N-Formylderivatives => Formate. L-Formylkynurenine + H2O <=> Formate + L-Kynurenine (R01959, EC 3.5.1.9). Catalysed by arylformamidase: C7H62_0761.

The pathway described above: Glyoxylate and dicarboxylate metabolism - Mesoflavibacter sp. HG96
KEGG pathway mesq00630
Class: Metabolism > Carbohydrate metabolism

Modules complete in this genome
- Glyoxylate cycle (M00012)
- Glycine cleavage system (M00621)
